# RNA biosynthesis > RNA polymerase II-dependent transcription > pre-initiation complex > TFIId basal transcription regulation complex > TAF2 component

Organism: Ostreococcus lucimarinus
Source: MapMan bin assignment (Mercator4 X4, Ensembl Plants 39)

Genes assigned to this bin (2):
- OSTLU_25439 (predicted protein)
- OSTLU_25920 (predicted protein)

Identifier: 15.3.2.3.3
Parent bin: RNA biosynthesis > RNA polymerase II-dependent transcription > pre-initiation complex > TFIId basal transcription regulation complex
